MapMan bin: Solute transport > carrier-mediated transport > MFS superfamily > nitrate transporter (NRT2)
Species: Medicago truncatula
Database: MapMan bin assignment (PLAZA 5.0)
Identifier: 24.2.2.10
Parent bin: Solute transport > carrier-mediated transport > MFS superfamily

Genes assigned to this bin (3):
- Medtr4g057865
- Medtr4g057890
- Medtr8g069775
